A KEGG organism pathway
Organism: Megalopta genalis (Eukaryotes > Animals > Insects > Hymenoptera)
The steps and any description are KEGG's general ones. This genome's genes are matched to them by orthology.

[Reactions]
- 1D-myo-Inositol 3-phosphate => myo-Inositol. 1D-myo-Inositol 3-phosphate + H2O <=> myo-Inositol + Orthophosphate (R01187, EC 3.1.3.25). Catalysed by myo-inositol-1(or 4)-monophosphatase: 117224063, 117228125, 117228126, 117228127, 117228128.
- myo-Inositol + CDP-diacylglycerol => 1-Phosphatidyl-D-myo-inositol. CDP-diacylglycerol + myo-Inositol <=> CMP + 1-Phosphatidyl-D-myo-inositol (R01802, EC 2.7.8.11). Catalysed by CDP-diacylglycerol--inositol 3-phosphatidyltransferase: Pis (117218526).
- 1-Phosphatidyl-D-myo-inositol => 1,2-Diacyl-sn-glycerol + Inositol 1-phosphate. 1-Phosphatidyl-D-myo-inositol + H2O <=> Inositol 1-phosphate + 1,2-Diacyl-sn-glycerol (R03332, EC 3.1.4.11). Catalysed by phosphatidylinositol phospholipase C, gamma-1: sl (117219131); phosphatidylinositol phospholipase C, beta: Plc21C (117226576), 117227768, 117227987; phosphatidylinositol phospholipase C, epsilon: 117220675.
- Inositol 1-phosphate => myo-Inositol. Inositol 1-phosphate + H2O <=> myo-Inositol + Orthophosphate (R01185, EC 3.1.3.25). Catalysed by myo-inositol-1(or 4)-monophosphatase: 117224063, 117228125, 117228126, 117228127, 117228128.
- 1,2-Diacyl-sn-glycerol => Phosphatidate. ATP + 1,2-Diacyl-sn-glycerol <=> ADP + Phosphatidate (R02240, EC 2.7.1.107). Catalysed by diacylglycerol kinase (ATP): rdgA (117217376), 117219905, Dgkepsilon (117222723), 117222751.
- Phosphatidate => CDP-diacylglycerol. CTP + Phosphatidate <=> Diphosphate + CDP-diacylglycerol (R01799, EC 2.7.7.41). Catalysed by phosphatidate cytidylyltransferase: Cds (117219952).
- 1-Phosphatidyl-D-myo-inositol => 1-Phosphatidyl-1D-myo-inositol 4-phosphate. ATP + 1-Phosphatidyl-D-myo-inositol <=> ADP + 1-Phosphatidyl-1D-myo-inositol 4-phosphate (R03361, EC 2.7.1.67). Catalysed by phosphatidylinositol 4-kinase A: Pi4KIIIalpha (117224134); phosphatidylinositol 4-kinase type 2: 117219626; phosphatidylinositol 4-kinase B: fwd (117228387).
- 1-Phosphatidyl-1D-myo-inositol 4-phosphate => 1-Phosphatidyl-D-myo-inositol 4,5-bisphosphate. ATP + 1-Phosphatidyl-1D-myo-inositol 4-phosphate <=> ADP + 1-Phosphatidyl-D-myo-inositol 4,5-bisphosphate (R03469, EC 2.7.1.68). Catalysed by 1-phosphatidylinositol-4-phosphate 5-kinase: PIP5K59B (117221660).
- 1-Phosphatidyl-D-myo-inositol 4,5-bisphosphate => D-myo-Inositol 1,4,5-trisphosphate + 1,2-Diacyl-sn-glycerol. 1-Phosphatidyl-D-myo-inositol 4,5-bisphosphate + H2O <=> D-myo-Inositol 1,4,5-trisphosphate + 1,2-Diacyl-sn-glycerol (R03435, EC 3.1.4.11). Catalysed by phosphatidylinositol phospholipase C, gamma-1: sl; phosphatidylinositol phospholipase C, beta: Plc21C, 117227768, 117227987; phosphatidylinositol phospholipase C, epsilon: 117220675.
- D-myo-Inositol 1,4,5-trisphosphate => 1D-myo-Inositol 1,4-bisphosphate. D-myo-Inositol 1,4,5-trisphosphate + H2O <=> 1D-myo-Inositol 1,4-bisphosphate + Orthophosphate (R03394, EC 3.1.3.56). Catalysed by inositol polyphosphate 5-phosphatase INPP5A: 5PtaseI (117217500).
- 1D-myo-Inositol 1,4-bisphosphate => myo-Inositol 4-phosphate. 1D-myo-Inositol 1,3,4-trisphosphate + H2O <=> D-myo-Inositol 3,4-bisphosphate + Orthophosphate (R03427, EC 3.1.3.57). Catalysed by inositol polyphosphate 1-phosphatase: Ipp (117225229).
- myo-Inositol 4-phosphate => myo-Inositol. myo-Inositol 4-phosphate + H2O <=> myo-Inositol + Orthophosphate (R01186, EC 3.1.3.25). Catalysed by myo-inositol-1(or 4)-monophosphatase: 117224063, 117228125, 117228126, 117228127, 117228128.
- D-myo-Inositol 1,4,5-trisphosphate => 1D-myo-Inositol 1,3,4,5-tetrakisphosphate. ATP + D-myo-Inositol 1,4,5-trisphosphate <=> ADP + 1D-myo-Inositol 1,3,4,5-tetrakisphosphate (R03433, EC 2.7.1.127). Catalysed by 1D-myo-inositol-triphosphate 3-kinase: IP3K2 (117225531), IP3K1 (117226903).
- 1D-myo-Inositol 1,3,4,5-tetrakisphosphate => 1D-myo-Inositol 1,3,4-trisphosphate. 1D-myo-Inositol 1,3,4,5-tetrakisphosphate + H2O <=> 1D-myo-Inositol 1,3,4-trisphosphate + Orthophosphate (R03430, EC 3.1.3.56). Catalysed by inositol polyphosphate 5-phosphatase INPP5A: 5PtaseI.
- 1D-myo-Inositol 1,3,4-trisphosphate => D-myo-Inositol 3,4-bisphosphate. 1D-myo-Inositol 1,4-bisphosphate + H2O <=> myo-Inositol 4-phosphate + Orthophosphate (R03393, EC 3.1.3.57). Catalysed by inositol polyphosphate 1-phosphatase: Ipp.
- 1D-myo-Inositol 1,3,4-trisphosphate => 1D-myo-Inositol 1,3,4,6-tetrakisphosphate. ATP + 1D-myo-Inositol 1,3,4-trisphosphate <=> ADP + 1D-myo-Inositol 1,3,4,6-tetrakisphosphate (R03429, EC 2.7.1.159). Catalysed by inositol-1,3,4-trisphosphate 5/6-kinase / inositol-tetrakisphosphate 1-kinase: 117223447.
- 1D-myo-Inositol 1,3,4,6-tetrakisphosphate => 1D-myo-Inositol 1,3,4,5,6-pentakisphosphate. ATP + 1D-myo-Inositol 1,3,4,6-tetrakisphosphate <=> ADP + 1D-myo-Inositol 1,3,4,5,6-pentakisphosphate (R03478, EC 2.7.1.140). Catalysed by inositol-polyphosphate multikinase: Ipk2 (117227288).
- 1D-myo-Inositol 1,3,4,5,6-pentakisphosphate => Phytic acid. Phytic acid + ADP <=> 1D-myo-Inositol 1,3,4,5,6-pentakisphosphate + ATP (R05202, EC 2.7.1.158). Catalysed by inositol-pentakisphosphate 2-kinase: Ipk1 (117227264).
- Phytic acid => 1-Diphosinositol pentakisphosphate. ATP + Phytic acid <=> ADP + 1-Diphosinositol pentakisphosphate (R05799, EC 2.7.4.24). Catalysed by inositol-hexakisphosphate/diphosphoinositol-pentakisphosphate 1-kinase: l(1)G0196 (117226471).
- 1-Diphosinositol pentakisphosphate => 1D-myo-Inositol 1,5-bis(diphosphate) 2,3,4,6-tetrakisphosphate. ATP + 1-Diphosinositol pentakisphosphate <=> ADP + 1D-myo-Inositol 1,5-bis(diphosphate) 2,3,4,6-tetrakisphosphate (R10548, EC 2.7.4.21). Catalysed by inositol-hexakisphosphate 5-kinase: 117223554.
- Phytic acid => 5-PP-InsP5. ATP + Phytic acid <=> ADP + 5-PP-InsP5 (R09087, EC 2.7.4.21). Catalysed by inositol-hexakisphosphate 5-kinase: 117223554.
- 5-PP-InsP5 => 1D-myo-Inositol 1,5-bis(diphosphate) 2,3,4,6-tetrakisphosphate. ATP + 5-PP-InsP5 <=> ADP + 1D-myo-Inositol 1,5-bis(diphosphate) 2,3,4,6-tetrakisphosphate (R08964, EC 2.7.4.24). Catalysed by inositol-hexakisphosphate/diphosphoinositol-pentakisphosphate 1-kinase: l(1)G0196.
- 1D-myo-Inositol 1,3,4-trisphosphate => D-myo-Inositol 1,3-bisphosphate. 1D-myo-Inositol 1,3,4-trisphosphate + H2O <=> D-myo-Inositol 1,3-bisphosphate + Orthophosphate (R10950, EC 3.1.3.66). Catalysed by inositol polyphosphate-4-phosphatase: 117223713.
- 1D-myo-Inositol 1,3,4,5-tetrakisphosphate => 1D-myo-Inositol 1,3,4,5,6-pentakisphosphate. ATP + 1D-myo-Inositol 1,3,4,5-tetrakisphosphate <=> ADP + 1D-myo-Inositol 1,3,4,5,6-pentakisphosphate (R10953, EC 2.7.1.151). Catalysed by inositol-polyphosphate multikinase: Ipk2.
- D-myo-Inositol 1,4,5-trisphosphate => 1D-myo-Inositol 1,4,5,6-tetrakisphosphate. ATP + D-myo-Inositol 1,4,5-trisphosphate <=> ADP + 1D-myo-Inositol 1,4,5,6-tetrakisphosphate (R05800, EC 2.7.1.151). Catalysed by inositol-polyphosphate multikinase: Ipk2.
- 1D-myo-Inositol 1,4,5,6-tetrakisphosphate => 1D-myo-Inositol 1,3,4,5,6-pentakisphosphate. ATP + 1D-myo-Inositol 1,4,5,6-tetrakisphosphate <=> ADP + 1D-myo-Inositol 1,3,4,5,6-pentakisphosphate (R05801, EC 2.7.1.151). Catalysed by inositol-polyphosphate multikinase: Ipk2.
- 1-Phosphatidyl-D-myo-inositol 4,5-bisphosphate => 1-Phosphatidyl-1D-myo-inositol 4-phosphate. 1-Phosphatidyl-D-myo-inositol 4,5-bisphosphate + H2O <=> 1-Phosphatidyl-1D-myo-inositol 4-phosphate + Orthophosphate (R04404, EC 3.1.3.36). Catalysed by inositol polyphosphate 5-phosphatase INPP5B/F: Ocrl (117225729); inositol polyphosphate 5-phosphatase INPP5E: INPP5E (117217686); synaptojanin: Synj (117229220).
- 1-Phosphatidyl-1D-myo-inositol 4-phosphate => 1-Phosphatidyl-1D-myo-inositol 3,4-bisphosphate. ATP + 1-Phosphatidyl-1D-myo-inositol 4-phosphate <=> ADP + 1-Phosphatidyl-1D-myo-inositol 3,4-bisphosphate (R05795, EC 2.7.1.154). Catalysed by phosphatidylinositol-4-phosphate 3-kinase: Pi3K68D (117228131); phosphoinositide-3-kinase regulatory subunit alpha/beta/delta: Pi3K21B (117229216).
- 1-Phosphatidyl-1D-myo-inositol 3,4-bisphosphate => 1-Phosphatidyl-1D-myo-inositol 3-phosphate. D-myo-Inositol 3,4-bisphosphate + H2O <=> 1D-myo-Inositol 3-phosphate + Orthophosphate (R04372, EC 3.1.3.66). Catalysed by inositol polyphosphate-4-phosphatase: 117223713.
- 1-Phosphatidyl-1D-myo-inositol 3-phosphate => 1-Phosphatidyl-D-myo-inositol. 1-Phosphatidyl-1D-myo-inositol 3-phosphate + H2O <=> 1-Phosphatidyl-D-myo-inositol + Orthophosphate (R03363, EC 3.1.3.67). Catalysed by phosphatidylinositol-3,4,5-trisphosphate 3-phosphatase and dual-specificity protein phosphatase PTEN: Pten (117217897).
- 1-Phosphatidyl-D-myo-inositol => 1-Phosphatidyl-1D-myo-inositol 3-phosphate. ATP + 1-Phosphatidyl-D-myo-inositol <=> ADP + 1-Phosphatidyl-1D-myo-inositol 3-phosphate (R03362, EC 2.7.1.137, 2.7.1.154). Catalysed by phosphatidylinositol 3-kinase: Pi3K59F (117219007); phosphatidylinositol-4-phosphate 3-kinase: Pi3K68D; phosphoinositide-3-kinase regulatory subunit alpha/beta/delta: Pi3K21B.
- 1-Phosphatidyl-1D-myo-inositol 3-phosphate => 1-Phosphatidyl-1D-myo-inositol 3,5-bisphosphate. ATP + 1-Phosphatidyl-1D-myo-inositol 3-phosphate <=> ADP + 1-Phosphatidyl-1D-myo-inositol 3,5-bisphosphate (R05802, EC 2.7.1.150). Catalysed by 1-phosphatidylinositol-3-phosphate 5-kinase: fab1 (117222746).
- 1-Phosphatidyl-1D-myo-inositol 3,5-bisphosphate => 1-Phosphatidyl-1D-myo-inositol 5-phosphate. 1-Phosphatidyl-1D-myo-inositol 3,5-bisphosphate + H2O <=> 1-Phosphatidyl-1D-myo-inositol 5-phosphate + Orthophosphate (R10928, EC 3.1.3.95). Catalysed by myotubularin-related protein 1/2: mtm (117217938); myotubularin-related protein 3/4: 117226851; myotubularin-related protein 6/7/8: Mtmr6 (117227082); myotubularin-related protein 14: EDTP (117224324).
- 1-Phosphatidyl-1D-myo-inositol 5-phosphate => 1-Phosphatidyl-D-myo-inositol 4,5-bisphosphate. ATP + 1-Phosphatidyl-1D-myo-inositol 5-phosphate <=> ADP + 1-Phosphatidyl-D-myo-inositol 4,5-bisphosphate (R05803, EC 2.7.1.149). Catalysed by 1-phosphatidylinositol-5-phosphate 4-kinase: PIP4K (117226460).
- 1-Phosphatidyl-D-myo-inositol 4,5-bisphosphate => Phosphatidylinositol-3,4,5-trisphosphate. ATP + 1-Phosphatidyl-D-myo-inositol 4,5-bisphosphate <=> ADP + Phosphatidylinositol-3,4,5-trisphosphate (R04545, EC 2.7.1.153). Catalysed by phosphatidylinositol-4,5-bisphosphate 3-kinase catalytic subunit alpha/beta/delta: Pi3K92E (117229750); phosphoinositide-3-kinase regulatory subunit alpha/beta/delta: Pi3K21B.
- Phosphatidylinositol-3,4,5-trisphosphate => 1-Phosphatidyl-D-myo-inositol 4,5-bisphosphate. Phosphatidylinositol-3,4,5-trisphosphate + H2O <=> 1-Phosphatidyl-D-myo-inositol 4,5-bisphosphate + Orthophosphate (R04513, EC 3.1.3.67). Catalysed by phosphatidylinositol-3,4,5-trisphosphate 3-phosphatase and dual-specificity protein phosphatase PTEN: Pten.
- 1-Phosphatidyl-D-myo-inositol 4,5-bisphosphate => 1-Phosphatidyl-1D-myo-inositol 5-phosphate. 1-Phosphatidyl-D-myo-inositol 4,5-bisphosphate + H2O <=> 1-Phosphatidyl-1D-myo-inositol 5-phosphate + Orthophosphate (R08981, EC 3.1.3.78). Catalysed by phosphatidylinositol-4,5-bisphosphate 4-phosphatase: 117217459.
- Phosphatidylinositol-3,4,5-trisphosphate => 1-Phosphatidyl-1D-myo-inositol 3,4-bisphosphate. Phosphatidylinositol-3,4,5-trisphosphate + H2O <=> 1-Phosphatidyl-1D-myo-inositol 3,4-bisphosphate + Orthophosphate (R09827, EC 3.1.3.36). Catalysed by inositol polyphosphate 5-phosphatase INPP5B/F: Ocrl; inositol polyphosphate 5-phosphatase INPP5E: INPP5E; synaptojanin: Synj.
- 1-Phosphatidyl-1D-myo-inositol 4-phosphate => 1,2-Diacyl-sn-glycerol + 1D-myo-Inositol 1,4-bisphosphate. 1-Phosphatidyl-1D-myo-inositol 4-phosphate + H2O <=> 1D-myo-Inositol 1,4-bisphosphate + 1,2-Diacyl-sn-glycerol (R10952, EC 3.1.4.11). Catalysed by phosphatidylinositol phospholipase C, gamma-1: sl; phosphatidylinositol phospholipase C, beta: Plc21C, 117227768, 117227987; phosphatidylinositol phospholipase C, epsilon: 117220675.
- 1-Phosphatidyl-1D-myo-inositol 4-phosphate => 1-Phosphatidyl-D-myo-inositol. 1-Phosphatidyl-1D-myo-inositol 4-phosphate + H2O <=> 1-Phosphatidyl-D-myo-inositol + Orthophosphate (R11680, EC 3.1.3.-). Catalysed by phosphatidylinositol 4-phosphatase: Sac1 (117220582); phosphatidylinositol 4-phosphatase: sp3 (117219717).
- 1-Phosphatidyl-D-myo-inositol => 1-Phosphatidyl-1D-myo-inositol 5-phosphate. ATP + 1-Phosphatidyl-D-myo-inositol <=> ADP + 1-Phosphatidyl-1D-myo-inositol 5-phosphate (R10951, EC 2.7.1.150). Catalysed by 1-phosphatidylinositol-3-phosphate 5-kinase: fab1.

[Other genes on the map]
- 117228679: putative inositol monophosphatase 3 [K15759; EC 3.1.3.7]
- 117229669: inositol 1,4,5-trisphosphate receptor isoform X1 [K04958]
- Pkc53E (117229893): protein kinase C, brain isozyme isoform X1 [K02677; EC 2.7.11.13]
- 117222504: calmodulin-2/4-like [K02183]
- 117222521: calmodulin-alpha-like [K02183]
- 117223026: calmodulin-like protein 4 [K02183]
- 117227397: calmodulin [K02183]

Name of this pathway: Phosphatidylinositol signaling system - Megalopta genalis
KEGG pathway mgen04070
Class: Environmental Information Processing > Signal transduction
